Dimethylallyl diphosphate biosynthesis in Schaalia turicensis ACS-279-V-Col4

Class: Isoprenoid biosynthesis. Proteins placed by automatic annotation (unreviewed entries).

Sub-pathway: dimethylallyl diphosphate from (2E)-4-hydroxy-3-methylbutenyl diphosphate
Step 1 of 1: 4-hydroxy-3-methylbut-2-enyl diphosphate reductase (EC 1.17.7.4). Genes: ispH (HMPREF9241_01186, K0YPH0)
  dimethylallyl diphosphate + 2 oxidized [2Fe-2S]-[ferredoxin] + H2O = (2E)-4-hydroxy-3-methylbut-2-enyl diphosphate + 2 reduced [2Fe-2S]-[ferredoxin] + 2 H(+) [RHEA:24825]
  isopentenyl diphosphate + 2 oxidized [2Fe-2S]-[ferredoxin] + H2O = (2E)-4-hydroxy-3-methylbut-2-enyl diphosphate + 2 reduced [2Fe-2S]-[ferredoxin] + 2 H(+) [RHEA:24488]
